# Cell cycle organisation > DNA replication > maturation > ribonuclease H2 complex > subunit C

Organism: Phyllostachys edulis
Source: MapMan bin assignment (PLAZA 5.0)

Genes assigned to this bin (3):
- PH02Gene49542
- PH02Gene09120
- PH02Gene09281

Identifier: 13.2.4.1.3
Parent bin: Cell cycle organisation > DNA replication > maturation > ribonuclease H2 complex
